Organism: Eragrostis curvula
Source: MapMan bin assignment (PLAZA 5.0)

Complex (3):
EJB05_11743, EJB05_20787, EJB05_20815

Channel (2):
EJB05_23929, EJB05_57211

Co-chaperone (2):
EJB05_37878, EJB05_54284

AAA-ATPase motor complex (3):
EJB05_56351, EJB05_37566, EJB05_48922

Redox regulon complex (3):
EJB05_10378, EJB05_44129, EJB05_44172

Regulatory factor (2):
EJB05_45713, EJB05_13058

Interconnecting (1):
EJB05_31159

MapMan bin: Protein translocation > chloroplast > inner envelope TIC translocation system
Identifier: 23.1.3
Parent bin: Protein translocation > chloroplast
Child terms with annotated genes: Protein translocation > chloroplast > inner envelope TIC translocation system > TIC-20 complex (3); Protein translocation > chloroplast > inner envelope TIC translocation system > translocation channel (Tic110) (2); Protein translocation > chloroplast > inner envelope TIC translocation system > co-chaperone (Tic40) (2); Protein translocation > chloroplast > inner envelope TIC translocation system > AAA-ATPase motor complex (3); Protein translocation > chloroplast > inner envelope TIC translocation system > redox regulon complex (3); Protein translocation > chloroplast > inner envelope TIC translocation system > regulatory factor (Tic22) (2); Protein translocation > chloroplast > inner envelope TIC translocation system > TOC-TIC interconnecting protein (Tic236) (1)
